Organism: Pseudonocardia kunmingensis. Proteins placed by automatic annotation (unreviewed entries).

Other members. Genes: FB558_8283 (A0A543CXJ4), FB558_4253 (A0A543DQS5)

Pathway: L-phenylalanine degradation (amino-acid degradation) in Pseudonocardia kunmingensis.
